# Protein biosynthesis > ribosome biogenesis > large ribosomal subunit (LSU) > LSU proteome > component RPL36

Organism: Trifolium pratense
Source: MapMan bin assignment (PLAZA 5.0)

Genes assigned to this bin (3):
- TPR.G13348
- TPR.G26991
- TPR.G34379

Identifier: 17.1.2.1.37
Parent bin: Protein biosynthesis > ribosome biogenesis > large ribosomal subunit (LSU) > LSU proteome
